Acarbose and validamycin biosynthesis - Candidatus Fermentimicrarchaeum limneticum
KEGG pathway flt00525
Organism: Candidatus Fermentimicrarchaeum limneticum (Prokaryotes > Archaea > Microcaldota > Fermentimicrarchaeum)
Derived from the reference map by orthology, which does not show that the pathway is active here.
Class: Metabolism > Biosynthesis of other secondary metabolites

## Reactions
* D-Glucose 1-phosphate => dTDP-glucose. dTTP + D-Glucose 1-phosphate <=> Diphosphate + dTDP-glucose (R02328, EC 2.7.7.24). Catalysed by glucose-1-phosphate thymidylyltransferase: Sv326_1267; UDP-N-acetylglucosamine diphosphorylase / glucose-1-phosphate thymidylyltransferase / UDP-N-acetylgalactosamine diphosphorylase / glucosamine-1-phosphate N-acetyltransferase / galactosamine-1-phosphate N-acetyltransferase: Sv326_0194.
* dTDP-glucose => dTDP-4-oxo-6-deoxy-D-glucose. dTDP-glucose <=> dTDP-4-oxo-6-deoxy-D-glucose + H2O (R06513, EC 4.2.1.46). Catalysed by dTDP-glucose 4,6-dehydratase: Sv326_1271.

## Compounds on the reference map, across all species
D-Glucose 1-phosphate; dTDP-glucose; dTDP-4-amino-4,6-dideoxy-D-glucose; Acarbose; dTDP-4-oxo-6-deoxy-D-glucose; Validamycin A; 2-epi-5-epi-Valiolone; 2-epi-5-epi-Valiolone 7-phosphate; 5-epi-Valiolone 7-phosphate; 5-epi-Valiolone; 2-Keto-5-epi-valiolone; Valienone; Valienone 7-phosphate; Salbostatin; Cetoniacytone A; Validoxylamine A; alpha-D-Sedoheptulopyranose 7-phosphate; Acarbose 7IV-phosphate; 5-epi-Valiolol 7-phosphate; 1-epi-Valienol 7-phosphate; 1,7-Diphospho-1-epi-valienol; NDP-1-epi-valienol 7-phosphate; dTDP-acarviose-7-phosphate; 1-epi-Valienol 1-phosphate; NDP-1-epi-valienol; Salbostatin 6'-phosphate; Validamine 7-phosphate; Validone 7-phosphate; Validoxylamine A 7'-phosphate; 2-Amino-5-epi-valiolone; 2-Aminovalienone; Cetoniacytone B; Validamycin B; Valienol 1-phosphate; GDP-valienol; Valienol 7-phosphate

## Related pathways
* Pentose phosphate pathway; Amino sugar and nucleotide sugar metabolism
